Organism: Sulfurifustis variabilis. Proteins placed by automatic annotation (unreviewed entries).

Member: trehalose-phosphatase (EC 3.1.3.12). Genes: SVA_2369 (A0A1B4V5U4)
  alpha,alpha-trehalose 6-phosphate + H2O = alpha,alpha-trehalose + phosphate [RHEA:23420]
Other members. Genes: SVA_1500 (A0A1B4V654), SVA_1737 (A0A1B4VBS1)

Pathway: trehalose biosynthesis (glycan biosynthesis) in Sulfurifustis variabilis.
